Organism: Romboutsia maritimum. Proteins placed by automatic annotation (unreviewed entries).

Other members. Genes: lspA (CHF27_001460, A0A371IWN9)

Pathway: lipoprotein biosynthesis (signal peptide cleavage) (protein modification) in Romboutsia maritimum.
